Vancomycin resistance - Rhodoblastus sp. SSC7
KEGG pathway rhj01502
Organism: Rhodoblastus sp. SSC7 (Prokaryotes > Bacteria > Alphaproteobacteria > Rhodoblastus)
The steps and any description are KEGG's general ones. This genome's genes are matched to them by orthology.
Only part of this genome's gene assignments is listed here.
Class: Human Diseases > Drug resistance: antimicrobial

[Genes]
HZY79_10460: phospho-N-acetylmuramoyl-pentapeptide-transferase [K01000; EC 2.7.8.13]
alr (HZY79_10200): alanine racemase [K01775; EC 5.1.1.1]
HZY79_10495: D-alanine--D-alanine ligase [K01921; EC 6.3.2.4]
